L-lysine biosynthesis via AAA pathway in Metallosphaera yellowstonensis MK1

Class: Amino-acid biosynthesis. Proteins placed by automatic annotation (unreviewed entries).

Sub-pathway: L-alpha-aminoadipate from 2-oxoglutarate
Step 1 of 5: homocitrate synthase (EC 2.3.3.14). Genes: MetMK1DRAFT_00029160 (H2C8K4)
  acetyl-CoA + 2-oxoglutarate + H2O = (2R)-homocitrate + CoA + H(+) [RHEA:12929]

Sub-pathway: L-lysine from L-alpha-aminoadipate (Thermus route)
Step 2 of 5: [amino-group carrier protein]-L-2-aminoadipate 6-kinase (EC 2.7.2.17); [amino-group carrier protein]-L-glutamate 6-kinase (EC 2.7.2.19). Genes: lysZ (MetMK1DRAFT_00019890, H2C615)
  [amino-group carrier protein]-C-terminal-N-(1,4-dicarboxybutan-1-yl)-L-glutamine + ATP = [amino-group carrier protein]-C-terminal-N-(1-carboxy-5-phosphooxy-5-oxopentan-1-yl)-L-glutamine + ADP [RHEA:41944]
  [amino-group carrier protein]-C-terminal-gamma-(L-glutamyl)-L-glutamate + ATP = [amino-group carrier protein]-C-terminal-gamma-(5-phospho-L-glutamyl)-L-glutamate + ADP [RHEA:52632]
Step 3 of 5: [amino-group carrier protein]-6-phospho-L-2-aminoadipate reductase (EC 1.2.1.103); [amino-group carrier protein]-5-phospho-L-glutamate reductase (EC 1.2.1.106). Genes: lysY (MetMK1DRAFT_00019880, H2C614)
  [amino-group carrier protein]-C-terminal-N-(1-carboxy-5-oxopentan-1-yl)-L-glutamine + phosphate + NADP(+) = [amino-group carrier protein]-C-terminal-N-(1-carboxy-5-phosphooxy-5-oxopentan-1-yl)-L-glutamine + NADPH + H(+) [RHEA:41948]
  [amino-group carrier protein]-C-terminal-gamma-(L-glutamyl-5-semialdehyde)-L-glutamate + phosphate + NADP(+) = [amino-group carrier protein]-C-terminal-gamma-(5-phospho-L-glutamyl)-L-glutamate + NADPH + H(+) [RHEA:52668]
Step 4 of 5: [amino group carrier protein]-gamma-(L-lysyl)-L-glutamate aminotransferase (EC 2.6.1.118); [amino-group carrier protein]-gamma-(L-ornithyl)-L-glutamate aminotransferase (EC 2.6.1.124). Genes: lysJ (MetMK1DRAFT_00019930, H2C619)
  [amino-group carrier protein]-C-terminal-gamma-(L-lysyl)-L-glutamate + 2-oxoglutarate = [amino-group carrier protein]-C-terminal-N-(1-carboxy-5-oxopentan-1-yl)-L-glutamine + L-glutamate [RHEA:41952]
  [amino-group carrier protein]-C-terminal-gamma-(L-ornithyl)-L-glutamate + 2-oxoglutarate = [amino-group carrier protein]-C-terminal-gamma-(L-glutamyl-5-semialdehyde)-L-glutamate + L-glutamate [RHEA:52672]
Step 5 of 5: [amino group carrier protein]-lysine hydrolase (EC 3.5.1.130); [amino group carrier protein]-ornithine hydrolase (EC 3.5.1.132). Genes: lysK (MetMK1DRAFT_00019940, H2C620)
  [amino-group carrier protein]-C-terminal-gamma-(L-lysyl)-L-glutamate + H2O = [amino-group carrier protein]-C-terminal-L-glutamate + L-lysine [RHEA:48684]
  [amino-group carrier protein]-C-terminal-gamma-(L-ornithyl)-L-glutamate + H2O = [amino-group carrier protein]-C-terminal-L-glutamate + L-ornithine [RHEA:52676]
